Organism: Alloscardovia omnicolens F0580. Proteins placed by automatic annotation (unreviewed entries).

Other members. Genes: efp (HMPREF9244_00807, U1RBB7)

Pathway: polypeptide chain elongation (protein biosynthesis) in Alloscardovia omnicolens F0580.
